A KEGG organism pathway
Organism: Dolichospermum heterosporum (Prokaryotes > Bacteria > Cyanobacteriota > Dolichospermum)
The steps and any description are KEGG's general ones. This genome's genes are matched to them by orthology.
Only part of this genome's gene assignments is listed here.

Reaction sequence 1 (genes listed for only part of it)
1) 5-Phospho-alpha-D-ribose 1-diphosphate <=> 1-(5-Phospho-D-ribosyl)-ATP. 1-(5-Phospho-D-ribosyl)-ATP + Diphosphate <=> ATP + 5-Phospho-alpha-D-ribose 1-diphosphate (R01071, EC 2.4.2.17). Catalysed by ATP phosphoribosyltransferase: hisG (NG743_13900); ATP phosphoribosyltransferase regulatory subunit: NG743_00625.
2) 1-(5-Phospho-D-ribosyl)-ATP => Phosphoribosyl-AMP. 1-(5-Phospho-D-ribosyl)-ATP + H2O <=> Phosphoribosyl-AMP + Diphosphate (R04035, EC 3.6.1.31). Catalysed by phosphoribosyl-AMP cyclohydrolase / phosphoribosyl-ATP pyrophosphohydrolase: hisIE (NG743_04545).
3) Phosphoribosyl-AMP => 5-(5-Phospho-D-ribosylaminoformimino)-1-(5-phosphoribosyl)-imidazole-4-carboxamide. Phosphoribosyl-AMP + H2O <=> 5-(5-Phospho-D-ribosylaminoformimino)-1-(5-phosphoribosyl)-imidazole-4-carboxamide (R04037, EC 3.5.4.19). Catalysed by phosphoribosyl-AMP cyclohydrolase: hisI (NG743_12620); phosphoribosyl-AMP cyclohydrolase / phosphoribosyl-ATP pyrophosphohydrolase: hisIE.
4) 5-(5-Phospho-D-ribosylaminoformimino)-1-(5-phosphoribosyl)-imidazole-4-carboxamide <=> N-(5'-Phospho-D-1'-ribulosylformimino)-5-amino-1-(5''-phospho-D-ribosyl)-4-imidazolecarboxamide (R04640, EC 5.3.1.16). Catalysed by phosphoribosylformimino-5-aminoimidazole carboxamide ribotide isomerase: hisA (NG743_16315).
5) N-(5'-Phospho-D-1'-ribulosylformimino)-5-amino-1-(5''-phospho-D-ribosyl)-4-imidazolecarboxamide => D-erythro-1-(Imidazol-4-yl)glycerol 3-phosphate. N-(5'-Phospho-D-1'-ribulosylformimino)-5-amino-1-(5''-phospho-D-ribosyl)-4-imidazolecarboxamide + L-Glutamine <=> D-erythro-1-(Imidazol-4-yl)glycerol 3-phosphate + 1-(5'-Phosphoribosyl)-5-amino-4-imidazolecarboxamide + L-Glutamate (R04558, EC 4.3.2.10). Catalysed by imidazole glycerol-phosphate synthase subunit HisF: hisF (NG743_11100); imidazole glycerol-phosphate synthase subunit HisH: hisH (NG743_10710).
6) D-erythro-1-(Imidazol-4-yl)glycerol 3-phosphate => 3-(Imidazol-4-yl)-2-oxopropyl phosphate. D-erythro-1-(Imidazol-4-yl)glycerol 3-phosphate <=> 3-(Imidazol-4-yl)-2-oxopropyl phosphate + H2O (R03457, EC 4.2.1.19). Catalysed by imidazoleglycerol-phosphate dehydratase: hisB (NG743_25895).
7) 3-(Imidazol-4-yl)-2-oxopropyl phosphate <=> L-Histidinol phosphate. Reaction R03243.
8) L-Histidinol phosphate => L-Histidinol. Reaction R03013.
9) L-Histidinol => L-Histidinal. L-Histidinol + NAD+ <=> L-Histidinal + NADH + H+ (R03012, EC 1.1.1.23). Catalysed by histidinol dehydrogenase: hisD (NG743_07155).
10) L-Histidinal => L-Histidine. L-Histidinal + H2O + NAD+ <=> L-Histidine + NADH + H+ (R01163, EC 1.1.1.23). Catalysed by histidinol dehydrogenase: hisD.

Further reactions
* L-Histidine => Hercynine. L-Histidine + 3 S-Adenosyl-L-methionine + H+ <=> Hercynine + 3 S-Adenosyl-L-homocysteine (R01169, EC 2.1.1.44). Catalysed by L-histidine Nalpha-methyltransferase: egtD (NG743_01595).
* Imidazole-4-acetaldehyde => Imidazole-4-acetate. Imidazole-4-acetaldehyde + NAD+ + H2O <=> Imidazole-4-acetate + NADH + H+ (R04065, EC 1.2.1.3). Catalysed by aldehyde dehydrogenase (NAD+): NG743_03495.
* N-Formyl-L-aspartate => L-Aspartate. N-Formyl-L-aspartate + H2O <=> Formate + L-Aspartate (R00526, EC 3.5.1.15). Catalysed by aspartoacylase: NG743_11965.

The pathway described above: Histidine metabolism - Dolichospermum heterosporum
KEGG pathway dht00340
Class: Metabolism > Amino acid metabolism
